Hydrogen sulfide biosynthesis in Gracilibacillus oryzae

Class: Sulfur metabolism. Proteins placed by automatic annotation (unreviewed entries).

Sub-pathway: sulfite from sulfate
Step 1 of 3: sulfate adenylyltransferase (EC 2.7.7.4). Genes: sat (F9U64_09100, A0A7C8KQP5)
  sulfate + ATP + H(+) = adenosine 5'-phosphosulfate + diphosphate [RHEA:18133]
Step 2 of 3: adenylyl-sulfate kinase (EC 2.7.1.25). Genes: cysC (F9U64_09105, A0A7C8KUJ9)
  adenosine 5'-phosphosulfate + ATP = 3'-phosphoadenylyl sulfate + ADP + H(+) [RHEA:24152]

Sub-pathway: hydrogen sulfide from sulfite (NADPH route)
Step 1 of 1: assimilatory sulfite reductase (NADPH) (EC 1.8.1.2). Genes: cysI (F9U64_09095, A0A7C8GTN2)
  hydrogen sulfide + 3 NADP(+) + 3 H2O = sulfite + 3 NADPH + 4 H(+) [RHEA:13801]
